Organism: Bos taurus
EC: 3.1.1.3

Reactions catalysed
Cholesterol + Fatty acid => Cholesterol Ester + Water
CE(22:2(13Z,16Z)) + Water => Cholesterol + Palmitic acid

Enzyme or complex: Lysosomal acid lipase/cholesteryl ester hydrolase (Gastric triacylglycerol lipase, LIPF, UniProt Q29458)